EMBL GEMs Janibacter corallicola NBRC 107790: 4 hydroxyphenylacetate catabolism
Organism: Janibacter corallicola NBRC 107790
4 reactions and 3 genes.
The model file names no subsystems; reactions are grouped by the subsystem or pathway that their identifiers have in BiGG, VMH, KEGG or MetaCyc, so a group may be only a fragment of its pathway.

1. 4 hydroxyphenylacetate 3 monooxygenase nadh (HPA3MO), EC 1.14.14.9
   H+ + NADH + O2 + 4-Hydroxyphenylacetate → H2O + NAD+ + 3-4-Dihydroxyphenylacetate  (cytosol)
   Genes: WP_084342552.1

2. 3 4 dihydroxyphenylacetate 2 3 dioxygenase (DHPDO), EC 1.13.11.15
   O2 + 3-4-Dihydroxyphenylacetate → H+ + 2-Hydroxy-5-carboxymethylmuconate-Semialdehyde  (cytosol)

3. 4 carboxy 2 hydroxymuconate 6 semialdehyde dehydrogenase (CMCMSAD), EC 1.2.1.60
   H2O + NAD+ + 2-Hydroxy-5-carboxymethylmuconate-Semialdehyde → 2 H+ + NADH + 5-Carboxymethyl-2-hydroxymuconate  (cytosol)
   Genes: WP_068249386.1

4. 5 carboxy 2 oxohept 3 enedioate decarboxylation (OPTCCL)
   H+ + 5-Carboxy-2-oxohept-3-enedioate → CO2 + 2-Hydroxyhepta-2-4-dienedioate  (cytosol)
   Genes: WP_068250207.1

Genes: WP_068249386.1, WP_084342552.1, WP_068250207.1